Organism: Corchorus capsularis
Source: CcapsularisCyc enzyme list, placed on PMN pathways by enzyme name (computationally predicted pathway/genome database)

Reaction steps:
1. L-phenylalanine => trans-cinnamate + ammonium (EC 4.3.1.25, 4.3.1.24)
   enzyme: phenylalanine ammonia-lyase, encoded by CCACVL1_17805, CCACVL1_20537, CCACVL1_20688, CCACVL1_05302
2. H+ + trans-cinnamate + dioxygen + NADPH => H2O + NADP+ + 4-coumarate (EC 1.14.13.11)
   enzyme: cinnamate 4-hydroxylase, encoded by CCACVL1_22371, CCACVL1_29194, CCACVL1_01630, CCACVL1_11618
3. 4-coumarate => (E)-2,4-dihydroxycinnamate (EC 1)
   no enzyme is linked to this step in the database
4. (E)-2,4-dihydroxycinnamate => (Z)-2,4-dihydroxycinnamate (EC 5.2)
   no enzyme is linked to this step in the database
5. (Z)-2,4-dihydroxycinnamate => umbelliferone
   no enzyme is linked to this step in the database
6. umbelliferone => esculetin
   no enzyme is linked to this step in the database
7. S-adenosyl-L-methionine + esculetin => scopoletin + S-adenosyl-L-homocysteine + H+ (EC 2.1.1)
   no enzyme is linked to this step in the database
8. H+ + 4-coumarate + NADPH + dioxygen => trans-caffeate + H2O + NADP+ (EC 1.14.14.96)
   enzyme: 4-coumarte,NADPH:oxygen oxidoreductase (3-hydroxylating), encoded by CCACVL1_00456, CCACVL1_26869
   follows step 2
9. S-adenosyl-L-methionine + trans-caffeate => H+ + ferulate + S-adenosyl-L-homocysteine (EC 2.1.1.68)
   enzyme: caffeate O-methyltransferase, encoded by CCACVL1_01949, CCACVL1_13310, CCACVL1_19487, CCACVL1_20596, CCACVL1_01708
10. ferulate + 2-oxoglutarate + dioxygen => (E)-6'-hydroxyferulate + succinate + CO2
   no enzyme is linked to this step in the database
11. (E)-6'-hydroxyferulate => (Z)-6'-hydroxyferulate (EC 5.2)
   no enzyme is linked to this step in the database
12. (Z)-6'-hydroxyferulate => scopoletin
   no enzyme is linked to this step in the database
13. UDP-α-D-glucose + scopoletin => H+ + scopolin + UDP (EC 2.4.1.128)
   no enzyme is linked to this step in the database
   follows step 7
14. esculetin + D-glucopyranose <=> esculin + H2O (EC 2.4.1)
   no enzyme is linked to this step in the database
   follows step 6

Genes (15): CCACVL1_17805, CCACVL1_20537, CCACVL1_20688, CCACVL1_05302, CCACVL1_22371, CCACVL1_29194, CCACVL1_01630, CCACVL1_11618, CCACVL1_00456, CCACVL1_26869, CCACVL1_01949, CCACVL1_13310, CCACVL1_19487, CCACVL1_20596, CCACVL1_01708

This is the pathway superpathway of scopolin and esculin biosynthesis

Identifier: PWY-7186
Synonyms: post-harvest physiological deterioration hydroxycoumarin and hydrocycoumarin glucoside biosynthesis; PPD hydroxycoumarin and hydrocycoumarin glucoside biosynthesis
Pathway class: Coumarins Biosynthesis
Sub-pathways: phenylpropanoid biosynthesis, initial reactions

Summary (from the reference record of this pathway):
General Background In cassava, rapid post-harvest physiological deterioration (PPD) causes significant losses for farmers each year. Cassava is an important staple food crop in developing countries and serves as the second highest source of calories in sub-Saharan Africa. Unfortunately, around a quarter of the annual cassava crop can be lost due to PPD in Africa [PMID 21526968]. Therefore, efforts are underway to characterize the biochemical pathways that contribute to PPD. The formation of scopolin,scopoletin, esculin, and esculetin begins in cassava plants shortly after they are cut and there is strong evidence that scopoletin contributes to the deterioration of cassava tubers. Scopoletin (7-hydroxy-6-methoxy coumarin) is a hydroxycoumarin. It is found in a number of plant species including Arabidopsis, cassava, sweet potato, sunflower, cotton and tobacco [PMID 19004461, 18547395]. Scopoletin is thought to be involved in plant defense responses. In tobacco, accumulation of scopoletin was shown to strongly correlate with tobacco mosaic virus-induced localized acquired resistance [PMID 12060240]. Scopoletin appears to have many pharmacological effects as well, such as antidepressant [PMID 20599906], anti-arthritic [PMID 21078410],and anti-gastro-esophageal inflammatory [PMID 21163341]. It may also help to ameliorate insulin resistance [PMID 20886413] treat of hypertriglyceridemia [PMID 17786283]. In addition, it was also shown to have antitermite activity [PMID 20563628]. About This Pathway Despite the importance of this pathway for plant and human health, many details on the reactions and enzymes involved in scopolin and scopoletin biosynythesis remain unclear, and may differ between different species. The first reaction, presumably catalyzed by a phenylalanine ammonia lyase in cassava, is likely found in all species. However, the downstream reactions including hydroxylations, isomerizations, etc., are generally less-well characterized and likely less conserved. For instance, genetic and biochemical evidence in Arabidopsis support the conclusion that in this species scopoletin is derived from feruloyl-CoA, not ferulate [PMID 18547395], as shown in the scopoletin biosynthesis parthway. However, experiments carried out using isotopically labeled substrates did not reveal a CoA dependence for scopolin biosynthesis in cassava as depicted in this pathway [PMID 19004461]. At least three different biosynthetic routes for scopolin have been suggested [PMID 19004461] however, isotopic feeding experiments reveal that the dominant pathway for scopolin biosynthesis proceeds through ferulate. In contrast, esculetin and esculin are primarily made via 2'4'-dihydroxycinnamate. Only a small amount of esculetin is methylated to form scopoletin in Manihot esculenta [PMID 19004461].
